MapMan bin: Cell wall organisation > pectin > homogalacturonan > biosynthesis > GAUT1:GAUT7 galacturonosyltransferase heterodimer > component GAUT1
Species: Oryza sativa Kitaake
Database: MapMan bin assignment (PLAZA 5.0)
Identifier: 21.3.1.1.1.1
Parent bin: Cell wall organisation > pectin > homogalacturonan > biosynthesis > GAUT1:GAUT7 galacturonosyltransferase heterodimer

Genes assigned to this bin (3):
- OsKitaake06g279900
- OsKitaake09g175000
- OsKitaake09g175200
